Regulon: Phvul.002G184600 targets
Species: Phaseolus vulgaris
Database: PlantRegMap
Method: promoter scan with the factor's binding motif, no further support

Genes with the motif in their promoter (474):
Phvul.001G005300, Phvul.001G010300, Phvul.001G027400, Phvul.001G028500, Phvul.001G036800, Phvul.001G040300, Phvul.001G057500, Phvul.001G059800, Phvul.001G063400, Phvul.001G066000, Phvul.001G080400, Phvul.001G081900, Phvul.001G088900, Phvul.001G092300, Phvul.001G094000, Phvul.001G095000, Phvul.001G095900, Phvul.001G099600, Phvul.001G104100, Phvul.001G111200, Phvul.001G121000, Phvul.001G121300, Phvul.001G124300, Phvul.001G141700, Phvul.001G147300,
Phvul.001G152700, Phvul.001G153400, Phvul.001G154200, Phvul.001G155900, Phvul.001G174700, Phvul.001G176300, Phvul.001G176600, Phvul.001G185900, Phvul.001G192000, Phvul.001G194000, Phvul.001G200700, Phvul.001G211900, Phvul.001G212200, Phvul.001G227500, Phvul.001G234700, Phvul.001G239900, Phvul.001G256800, Phvul.001G259700, Phvul.001G263100, Phvul.002G000100, Phvul.002G006200, Phvul.002G007800, Phvul.002G011200, Phvul.002G015700, Phvul.002G024200,
Phvul.002G053500, Phvul.002G055300, Phvul.002G058900, Phvul.002G059100, Phvul.002G059600, Phvul.002G064300, Phvul.002G065500, Phvul.002G066400, Phvul.002G072300, Phvul.002G074200, Phvul.002G078600, Phvul.002G102300, Phvul.002G107700, Phvul.002G109300, Phvul.002G111100, Phvul.002G134000, Phvul.002G138400, Phvul.002G148200, Phvul.002G152700, Phvul.002G157500, Phvul.002G162700, Phvul.002G167800, Phvul.002G169200, Phvul.002G171500, Phvul.002G172000,
Phvul.002G176600, Phvul.002G195900, Phvul.002G196000, Phvul.002G197900, Phvul.002G210700, Phvul.002G212500, Phvul.002G223000, Phvul.002G228100, Phvul.002G232900, Phvul.002G235200, Phvul.002G242100, Phvul.002G245100, Phvul.002G247900, Phvul.002G264700, Phvul.002G269800, Phvul.002G290800, Phvul.002G294800, Phvul.002G297900, Phvul.002G299100, Phvul.002G299500, Phvul.002G302200, Phvul.002G314100, Phvul.002G322700, Phvul.002G325400, Phvul.002G325500,
Phvul.002G330800, Phvul.003G000400, Phvul.003G000800, Phvul.003G006600, Phvul.003G008200, Phvul.003G009200, Phvul.003G011000, Phvul.003G012600, Phvul.003G014300, Phvul.003G017100, Phvul.003G023900, Phvul.003G025100, Phvul.003G030400, Phvul.003G031900, Phvul.003G037100, Phvul.003G044600, Phvul.003G045200, Phvul.003G045700, Phvul.003G046700, Phvul.003G048700, Phvul.003G049400, Phvul.003G059600, Phvul.003G062500, Phvul.003G063100, Phvul.003G066400,
Phvul.003G067500, Phvul.003G071000, Phvul.003G081700, Phvul.003G082000, Phvul.003G086600, Phvul.003G086800, Phvul.003G088500, Phvul.003G088700, Phvul.003G091300, Phvul.003G092500, Phvul.003G096600, Phvul.003G099600, Phvul.003G110300, Phvul.003G110400, Phvul.003G113000, Phvul.003G116500, Phvul.003G121800, Phvul.003G133200, Phvul.003G134800, Phvul.003G142000, Phvul.003G142200, Phvul.003G158100, Phvul.003G160800, Phvul.003G164300, Phvul.003G169600,
Phvul.003G178000, Phvul.003G180900, Phvul.003G196200, Phvul.003G206500, Phvul.003G208700, Phvul.003G210600, Phvul.003G212900, Phvul.003G215600, Phvul.003G223600, Phvul.003G231300, Phvul.003G233200, Phvul.003G239600, Phvul.003G246100, Phvul.003G253900, Phvul.003G257500, Phvul.003G262100, Phvul.003G264900, Phvul.003G271400, Phvul.003G281900, Phvul.003G290900, Phvul.004G012500, Phvul.004G022600, Phvul.004G040500, Phvul.004G041100, Phvul.004G041400,
Phvul.004G041800, Phvul.004G053200, Phvul.004G065600, Phvul.004G068400, Phvul.004G074400, Phvul.004G075600, Phvul.004G084200, Phvul.004G086200, Phvul.004G089800, Phvul.004G097000, Phvul.004G102500, Phvul.004G115200, Phvul.004G127700, Phvul.004G129500, Phvul.004G134500, Phvul.004G140200, Phvul.004G141200, Phvul.004G144700, Phvul.004G146900, Phvul.004G148800, Phvul.004G154200, Phvul.004G176900, Phvul.005G000200, Phvul.005G000600, Phvul.005G020400,
Phvul.005G023500, Phvul.005G027300, Phvul.005G030100, Phvul.005G030600, Phvul.005G032000, Phvul.005G047900, Phvul.005G053400, Phvul.005G054100, Phvul.005G065600, Phvul.005G066700, Phvul.005G070900, Phvul.005G076100, Phvul.005G079300, Phvul.005G099500, Phvul.005G110100, Phvul.005G111600, Phvul.005G117300, Phvul.005G128600, Phvul.005G137300, Phvul.005G138300, Phvul.005G142500, Phvul.005G146700, Phvul.005G147400, Phvul.005G157000, Phvul.005G160700,
Phvul.005G168800, Phvul.005G180200, Phvul.005G183200, Phvul.006G000600, Phvul.006G001400, Phvul.006G025900, Phvul.006G027600, Phvul.006G028600, Phvul.006G063800, Phvul.006G066400, Phvul.006G073300, Phvul.006G083300, Phvul.006G087600, Phvul.006G098500, Phvul.006G101700, Phvul.006G102800, Phvul.006G106700, Phvul.006G115500, Phvul.006G132100, Phvul.006G132700, Phvul.006G138800, Phvul.006G139900, Phvul.006G144200, Phvul.006G147200, Phvul.006G148500,
Phvul.006G151700, Phvul.006G157100, Phvul.006G159000, Phvul.006G169600, Phvul.006G169800, Phvul.006G173000, Phvul.006G188800, Phvul.006G198300, Phvul.006G200500, Phvul.006G209100, Phvul.006G210300, Phvul.006G212000, Phvul.006G216100, Phvul.006G220800, Phvul.007G016000, Phvul.007G028600, Phvul.007G033300, Phvul.007G039300, Phvul.007G040300, Phvul.007G040600, Phvul.007G059100, Phvul.007G068000, Phvul.007G073300, Phvul.007G077300, Phvul.007G079300,
Phvul.007G080400, Phvul.007G090200, Phvul.007G093300, Phvul.007G104600, Phvul.007G116700, Phvul.007G124100, Phvul.007G127500, Phvul.007G139400, Phvul.007G148300, Phvul.007G181300, Phvul.007G196400, Phvul.007G197900, Phvul.007G201600, Phvul.007G213900, Phvul.007G215400, Phvul.007G224500, Phvul.007G232000, Phvul.007G248700, Phvul.007G266000, Phvul.007G273300, Phvul.008G008100, Phvul.008G009000, Phvul.008G010800, Phvul.008G013400, Phvul.008G014300,
Phvul.008G023400, Phvul.008G029600, Phvul.008G040200, Phvul.008G049300, Phvul.008G074000, Phvul.008G074600, Phvul.008G075000, Phvul.008G077200, Phvul.008G083700, Phvul.008G084400, Phvul.008G087300, Phvul.008G093200, Phvul.008G098400, Phvul.008G107600, Phvul.008G110800, Phvul.008G114100, Phvul.008G116100, Phvul.008G116700, Phvul.008G125400, Phvul.008G125900, Phvul.008G126400, Phvul.008G127300, Phvul.008G127800, Phvul.008G148400, Phvul.008G158500,
Phvul.008G165800, Phvul.008G178100, Phvul.008G184100, Phvul.008G199300, Phvul.008G201000, Phvul.008G202900, Phvul.008G215900, Phvul.008G217700, Phvul.008G225900, Phvul.008G232400, Phvul.008G247000, Phvul.008G255300, Phvul.009G001800, Phvul.009G007800, Phvul.009G012600, Phvul.009G012900, Phvul.009G015000, Phvul.009G019500, Phvul.009G021100, Phvul.009G023400, Phvul.009G029400, Phvul.009G031100, Phvul.009G034700, Phvul.009G035300, Phvul.009G037600,
Phvul.009G051100, Phvul.009G061700, Phvul.009G064300, Phvul.009G071300, Phvul.009G073300, Phvul.009G074300, Phvul.009G075800, Phvul.009G079100, Phvul.009G081000, Phvul.009G084700, Phvul.009G090600, Phvul.009G097200, Phvul.009G102300, Phvul.009G103800, Phvul.009G105000, Phvul.009G107400, Phvul.009G112000, Phvul.009G113800, Phvul.009G119800, Phvul.009G120800, Phvul.009G134800, Phvul.009G135000, Phvul.009G138200, Phvul.009G146700, Phvul.009G148100,
Phvul.009G150400, Phvul.009G151200, Phvul.009G156400, Phvul.009G160900, Phvul.009G162600, Phvul.009G163200, Phvul.009G164200, Phvul.009G178000, Phvul.009G178100, Phvul.009G180000, Phvul.009G183100, Phvul.009G187100, Phvul.009G203100, Phvul.009G216400, Phvul.009G232700, Phvul.009G251300, Phvul.009G253400, Phvul.009G258500, Phvul.009G259100, Phvul.010G001300, Phvul.010G006300, Phvul.010G014400, Phvul.010G019900, Phvul.010G023800, Phvul.010G025600,
Phvul.010G033600, Phvul.010G036200, Phvul.010G040000, Phvul.010G043100, Phvul.010G043500, Phvul.010G058200, Phvul.010G071500, Phvul.010G076800, Phvul.010G078900, Phvul.010G079700, Phvul.010G081300, Phvul.010G082700, Phvul.010G085800, Phvul.010G091300, Phvul.010G102500, Phvul.010G108600, Phvul.010G109100, Phvul.010G111100, Phvul.010G122000, Phvul.010G125500, Phvul.010G125700, Phvul.010G127100, Phvul.010G132700, Phvul.010G136700, Phvul.010G148600,
Phvul.010G149000, Phvul.010G149700, Phvul.010G149900, Phvul.010G151600, Phvul.010G152100, Phvul.010G163000, Phvul.011G002300, Phvul.011G024300, Phvul.011G025600, Phvul.011G027100, Phvul.011G030400, Phvul.011G031100, Phvul.011G048800, Phvul.011G050600, Phvul.011G061200, Phvul.011G061700, Phvul.011G065300, Phvul.011G070600, Phvul.011G073900, Phvul.011G076500, Phvul.011G077100, Phvul.011G084000, Phvul.011G088700, Phvul.011G096500, Phvul.011G097400,
Phvul.011G106700, Phvul.011G108000, Phvul.011G116800, Phvul.011G140100, Phvul.011G148600, Phvul.011G151400, Phvul.011G163300, Phvul.011G169000, Phvul.011G170700, Phvul.011G174000, Phvul.011G186800, Phvul.011G187700, Phvul.011G188400, Phvul.011G189000, Phvul.011G193100, Phvul.011G194500, Phvul.011G198600, Phvul.011G199500, Phvul.011G207100, Phvul.011G214600, Phvul.L001000, Phvul.L001200, Phvul.L001900, Phvul.L010000
